Organism: Ceraceosorus bombacis. Proteins placed by automatic annotation (unreviewed entries).

Sub-pathway: L-histidine from 5-phospho-alpha-D-ribose 1-diphosphate
Step 1 of 9: ATP phosphoribosyltransferase (EC 2.4.2.17). Genes: A0A0P1BMR2
  1-(5-phospho-beta-D-ribosyl)-ATP + diphosphate = 5-phospho-alpha-D-ribose 1-diphosphate + ATP [RHEA:18473]
Step 3 of 9: phosphoribosyl-AMP cyclohydrolase (EC 3.5.4.19); phosphoribosyl-ATP diphosphatase (EC 3.6.1.31); histidinol dehydrogenase (EC 1.1.1.23). Genes: A0A0P1BQE8
  1-(5-phospho-beta-D-ribosyl)-5'-AMP + H2O = 1-(5-phospho-beta-D-ribosyl)-5-[(5-phospho-beta-D-ribosylamino)methylideneamino]imidazole-4-carboxamide [RHEA:20049]
  1-(5-phospho-beta-D-ribosyl)-ATP + H2O = 1-(5-phospho-beta-D-ribosyl)-5'-AMP + diphosphate + H(+) [RHEA:22828]
  L-histidinol + 2 NAD(+) + H2O = L-histidine + 2 NADH + 3 H(+) [RHEA:20641]
Step 5 of 9: imidazole glycerol-phosphate synthase (EC 4.3.2.10); glutaminase (EC 3.5.1.2). Genes: A0A0P1BD96
  5-[(5-phospho-1-deoxy-D-ribulos-1-ylimino)methylamino]-1-(5-phospho-beta-D-ribosyl)imidazole-4-carboxamide + L-glutamine = D-erythro-1-(imidazol-4-yl)glycerol 3-phosphate + 5-amino-1-(5-phospho-beta-D-ribosyl)imidazole-4-carboxamide + L-glutamate + H(+) [RHEA:24793]
  L-glutamine + H2O = L-glutamate + NH4(+) [RHEA:15889]
Step 6 of 9: imidazoleglycerol-phosphate dehydratase (EC 4.2.1.19). Genes: A0A0N7LBG4
  D-erythro-1-(imidazol-4-yl)glycerol 3-phosphate = 3-(imidazol-4-yl)-2-oxopropyl phosphate + H2O [RHEA:11040]

Not placed at a step:
Other members. Genes: A0A0P1BR45

Pathway: L-histidine biosynthesis (amino-acid biosynthesis) in Ceraceosorus bombacis.
